Pathway: Ascorbate and aldarate metabolism - Burkholderia orbicola
KEGG pathway bcm00053
Organism: Burkholderia orbicola (Prokaryotes > Bacteria > Betaproteobacteria > Burkholderia)
The steps and any description are KEGG's general ones. This genome's genes are matched to them by orthology.
Class: Metabolism > Carbohydrate metabolism

Reactions:
UDP-glucose => UDP-glucuronate. UDP-glucose + H2O + 2 NAD+ <=> UDP-glucuronate + 2 NADH + 2 H+ (R00286, EC 1.1.1.22). Catalysed by UDPglucose 6-dehydrogenase: Bcenmc03_1010, Bcenmc03_3703.
L-Gulonate <=> L-Gulono-1,4-lactone. L-Gulono-1,4-lactone + H2O <=> L-Gulonate (R02933, EC 3.1.1.17). Catalysed by gluconolactonase: Bcenmc03_4874.
L-Ribulose 5-phosphate <=> D-Xylulose 5-phosphate (R05850, EC 5.1.3.4). Catalysed by L-ribulose-5-phosphate 4-epimerase: Bcenmc03_3994.
L-Galactose => L-Galactono-1,4-lactone. L-Galactose + NAD+ <=> L-Galactono-1,4-lactone + NADH + H+ (R07675, EC 1.1.1.122). Catalysed by D-threo-aldose 1-dehydrogenase: Bcenmc03_6312, Bcenmc03_6554.
D-Glucuronolactone <=> D-Glucarate. D-Glucuronolactone + NAD+ + 2 H2O <=> D-Glucarate + NADH + H+ (R02957, EC 1.2.1.3). Catalysed by aldehyde dehydrogenase (NAD+): Bcenmc03_1771, Bcenmc03_2422, Bcenmc03_4086, Bcenmc03_5649, Bcenmc03_6269, Bcenmc03_6577.
D-Glucarate <=> 5-Dehydro-4-deoxy-D-glucarate. D-Glucarate <=> 5-Dehydro-4-deoxy-D-glucarate + H2O (R02752, EC 4.2.1.40). Catalysed by glucarate dehydratase: Bcenmc03_0276, Bcenmc03_1139.
5-Dehydro-4-deoxy-D-glucarate <=> 2,5-Dioxopentanoate. 5-Dehydro-4-deoxy-D-glucarate <=> 2,5-Dioxopentanoate + H2O + CO2 (R02279, EC 4.2.1.41). Catalysed by 5-dehydro-4-deoxyglucarate dehydratase: Bcenmc03_4951.
2,5-Dioxopentanoate <=> 2-Oxoglutarate. 2,5-Dioxopentanoate + NADP+ + H2O <=> 2-Oxoglutarate + NADPH + H+ (R00264, EC 1.2.1.26, 1.2.1.3). Catalysed by aldehyde dehydrogenase (NAD+): Bcenmc03_1771, Bcenmc03_2422, Bcenmc03_4086, Bcenmc03_5649, Bcenmc03_6269, Bcenmc03_6577; 2,5-dioxopentanoate dehydrogenase: Bcenmc03_3382, Bcenmc03_4947.
5-Dehydro-4-deoxy-D-glucarate <=> 2-Hydroxy-3-oxopropanoate + Pyruvate. 5-Dehydro-4-deoxy-D-glucarate <=> Pyruvate + 2-Hydroxy-3-oxopropanoate (R02754, EC 4.1.2.20). Catalysed by 2-dehydro-3-deoxyglucarate aldolase: Bcenmc03_3132.
2-Hydroxy-3-oxopropanoate + Pyruvate <=> 2-Dehydro-3-deoxy-D-glucarate (R03277, EC 4.1.2.20). Catalysed by 2-dehydro-3-deoxyglucarate aldolase: Bcenmc03_3132.
D-Glucarate <=> 2-Dehydro-3-deoxy-D-glucarate. D-Glucarate <=> 2-Dehydro-3-deoxy-D-glucarate + H2O (R08056, EC 4.2.1.40). Catalysed by glucarate dehydratase: Bcenmc03_0276, Bcenmc03_1139.
L-Lyxonate => 2-Dehydro-3-deoxy-L-arabinonate. L-Lyxonate <=> 2-Dehydro-3-deoxy-L-arabinonate + H2O (R12761, EC 4.2.1.176). Catalysed by L-lyxonate dehydratase: Bcenmc03_4374.
2-Dehydro-3-deoxy-L-arabinonate <=> 2,5-Dioxopentanoate. 2-Dehydro-3-deoxy-L-arabinonate <=> 2,5-Dioxopentanoate + H2O (R02278, EC 4.2.1.43). Catalysed by 2-keto-3-deoxy-L-arabinonate dehydratase: Bcenmc03_4375, Bcenmc03_4586, Bcenmc03_6235.
D-Galacturonate => D-Galactaro-1,5-lactone. D-Galacturonate + NAD+ <=> D-Galactaro-1,5-lactone + NADH + H+ (R10841, EC 1.1.1.203). Catalysed by uronate dehydrogenase: Bcenmc03_4068.
D-Galactaro-1,5-lactone <=> D-Galactaro-1,4-lactone (R10846, EC 5.4.1.4). Catalysed by D-galactarolactone isomerase: Bcenmc03_5772.
L-Arabinose <=> L-Arabinono-1,4-lactone. L-Arabinose + NAD+ <=> L-Arabinono-1,4-lactone + NADH + H+ (R01757, EC 1.1.1.376). Catalysed by L-arabinose 1-dehydrogenase: Bcenmc03_4587.
L-Arabinono-1,4-lactone <=> L-Arabinonate. L-Arabinono-1,4-lactone + H2O <=> L-Arabinonate (R02526, EC 3.1.1.15). Catalysed by L-arabinonolactonase: Bcenmc03_4591.
L-Arabinonate <=> 2-Dehydro-3-deoxy-L-arabinonate. L-Arabinonate <=> 2-Dehydro-3-deoxy-L-arabinonate + H2O (R02522, EC 4.2.1.25). Catalysed by L-arabonate dehydrase: Bcenmc03_4585.
D-Galactarate <=> 5-Dehydro-4-deoxy-D-glucarate. D-Galactarate <=> 5-Dehydro-4-deoxy-D-glucarate + H2O (R05608, EC 4.2.1.42). Catalysed by galactarate dehydratase: Bcenmc03_4952.
L-Arabinose <=> L-Arabinono-1,4-lactone. L-Arabinose + NADP+ <=> L-Arabinono-1,4-lactone + NADPH + H+ (R10787, EC 1.1.1.376). Catalysed by L-arabinose 1-dehydrogenase: Bcenmc03_4587.
